Trehalose biosynthesis in Pricia antarctica

Class: Glycan biosynthesis. Proteins placed by automatic annotation (unreviewed entries).

Member: alpha,alpha-trehalose-phosphate synthase (UDP-forming) (EC 2.4.1.15). Genes: SAMN05421636_106240 (A0A1G7ELK3)
  D-glucose 6-phosphate + UDP-alpha-D-glucose = alpha,alpha-trehalose 6-phosphate + UDP + H(+) [RHEA:18889]
